Organism: Nocardiopsis gilva YIM 90087. Proteins placed by automatic annotation (unreviewed entries).

Sub-pathway: 2-amino-4-hydroxy-6-hydroxymethyl-7,8-dihydropteridine diphosphate from 7,8-dihydroneopterin triphosphate
Step 3 of 4: dihydroneopterin aldolase (EC 4.1.2.25). Genes: folB (CDO52_25765, A0A223SCE6)
  7,8-dihydroneopterin = 6-hydroxymethyl-7,8-dihydropterin + glycolaldehyde [RHEA:10540]
Step 4 of 4: 2-amino-4-hydroxy-6-hydroxymethyldihydropteridine diphosphokinase (EC 2.7.6.3). Genes: folK (CDO52_25760, A0A223SCD8)
  6-hydroxymethyl-7,8-dihydropterin + ATP = (7,8-dihydropterin-6-yl)methyl diphosphate + AMP + H(+) [RHEA:11412]

Sub-pathway: 7,8-dihydrofolate from 2-amino-4-hydroxy-6-hydroxymethyl-7,8-dihydropteridine diphosphate and 4-aminobenzoate
Step 1 of 2: dihydropteroate synthase (EC 2.5.1.15). Genes: folP (CDO52_25775, A0A223SC78)
  (7,8-dihydropterin-6-yl)methyl diphosphate + 4-aminobenzoate = 7,8-dihydropteroate + diphosphate [RHEA:19949]

Pathway: tetrahydrofolate biosynthesis (cofactor biosynthesis) in Nocardiopsis gilva YIM 90087.
